EMBL GEMs Bacillus bogoriensis ATCC BAA 922: Sulfur metabolism
Organism: Bacillus bogoriensis ATCC BAA 922
3 reactions and 1 gene.
The model file names no subsystems; reactions are grouped by the subsystem or pathway that their identifiers have in BiGG, VMH, KEGG or MetaCyc, so a group may be only a fragment of its pathway.

1. Adenosine 5'-phosphosulfate reductase; (APSR), EC 1.8.4.10
   Adenosine 5'-phosphosulfate + Reduced thioredoxin => AMP + 2 H+ + Sulfite + Oxidized thioredoxin  (cytosol)
   Genes: WP_026674966.1

2. Thiosulfate Reductase (TSULR3e), EC 2.8.1.3
   2 Reduced glutathione + Thiosulfate <=> Oxidized glutathione + Hydrogen sulfide + Sulfite  (cytosol)

3. Metanesulfonate reductase  NADPH2 (MSULR), EC 1.8.2.2
   3 H2O + 3 NADP+ + Methanethiol <=> 4 H+ + Methanesulfonate + 3 NADPH  (cytosol)